Lysine biosynthesis in Candidatus Schneideria nysicola

Genome GCF_019923565.1 (Gammaproteobacteria); 7 of 12 orthologous groups present.

- MetL1, Aspartate kinase (COG0527; EC 2.7.2.4): KEC37_RS00945 (WP_223139724.1, 823 aa)
  L-aspartate + ATP = 4-phospho-L-aspartate + ADP
- Asd, Aspartate-semialdehyde dehydrogenase (COG0136; EC 1.2.1.11): KEC37_RS01085 (WP_223138819.1, 366 aa)
  L-aspartate 4-semialdehyde + phosphate + NADP(+) = 4-phospho-L-aspartate + NADPH + H(+)
- DapA, 4-hydroxy-tetrahydrodipicolinate synthase (COG0329; EC 4.3.3.7): KEC37_RS02905 (WP_223139596.1, 296 aa)
  L-aspartate 4-semialdehyde + pyruvate = (2S,4S)-4-hydroxy-2,3,4,5-tetrahydrodipicolinate + H2O + H(+)
- DapB, 4-hydroxy-tetrahydrodipicolinate reductase (COG0289; EC 1.17.1.8): KEC37_RS00805 (WP_223139706.1, 271 aa)
  (1) (S)-2,3,4,5-tetrahydrodipicolinate + NAD(+) + H2O = (2S,4S)-4-hydroxy-2,3,4,5-tetrahydrodipicolinate + NADH + H(+). (2) (S)-2,3,4,5-tetrahydrodipicolinate + NADP(+) + H2O = (2S,4S)-4-hydroxy-2,3,4,5-tetrahydrodipicolinate + NADPH + H(+)
- DapD, Tetrahydrodipicolinate N-succinyltransferase (COG2171; EC 2.3.1.117): KEC37_RS01715 (WP_223139794.1, 271 aa)
  (S)-2,3,4,5-tetrahydrodipicolinate + succinyl-CoA + H2O = (S)-2-succinylamino-6-oxoheptanedioate + CoA
- DapF, Diaminopimelate epimerase (COG0253; EC 5.1.1.7): KEC37_RS02290 (WP_223139526.1, 275 aa)
  (2S,6S)-2,6-diaminopimelate = meso-2,6-diaminopimelate
- LysA, Diaminopimelate decarboxylase (COG0019; EC 4.1.1.20): KEC37_RS01300 (WP_223139761.1, 420 aa)
  meso-2,6-diaminopimelate + H(+) = L-lysine + CO2
Not found in this genome: AbgB (COG1473), ARO8 (COG1167), LysX (COG0189), Lys2b (COG3320), Saccharopine reductase (COG1748)
